One subsystem of EMBL GEMs Nafulsella turpanensis ZLM 10, a genome-scale metabolic model of Nafulsella turpanensis ZLM 10: 15 reactions and 23 genes.
The model file names no subsystems; reactions are grouped by the subsystem or pathway that their identifiers have in BiGG, VMH, KEGG or MetaCyc, so a group may be only a fragment of its pathway.

- Cys-Gly + H2O => L-Cysteine + Glycine in the cytosol. Alanyl aminopeptidase (cys-gly) (EC 3.4.13.18), encoded by WP_017729736.1 or WP_017731141.1 or WP_017732381.1 or WP_017732650.1 or WP_017732882.1.
- O-Acetyl-L-serine + Reduced thioredoxin + Thiosulfate <=> Acetate + L-Cysteine + H+ + Sulfite + Oxidized thioredoxin in the cytosol. Cysteine synthase  Thiosulfate (EC 2.5.1.47, 2.5.1.49, 4.2.99.8), encoded by WP_017733383.1.
- L-Cysteine + H2O => Hydrogen sulfide + Ammonium + Pyruvate in the cytosol. Cysteine Desulfhydrase (EC 4.4.1.8), encoded by WP_017731440.1 or WP_017733519.1.
- O-Acetyl-L-serine + Hydrogen sulfide => Acetate + L-Cysteine + H+ in the cytosol. Cysteine synthase (EC 2.5.1.65), encoded by WP_017730140.1 or WP_017733383.1.
- L-Cysteine => L-Alanine + Sulfur in the cytosol. Cysteine desulfurase, encoded by WP_017732650.1.
- 2-Oxoglutarate + L-Cysteine <=> L-Glutamate + Mercaptopyruvate in the cytosol. Cysteine transaminase (EC 2.6.1.3), encoded by WP_017732300.1.
- O-Acetyl-L-serine + Hydrogen sulfide => Acetate + L-Cysteine in the cytosol. Cysteine synthase (EC 2.5.1.47, 2.5.1.65), encoded by WP_017733383.1.
- 5 H+ + 3 NADPH + Sulfite => 3 H2O + Hydrogen sulfide + 3 NADP+ in the cytosol. Sulfite reductase  NADPH2 (EC 1.8.1.2), no gene assigned.
- ATP + GTP + H2O + Sulfate => Adenosine 5'-phosphosulfate + GDP + Phosphate + Diphosphate in the cytosol. Sulfate adenyltransferase (EC 2.7.7.4), encoded by WP_017732380.1 or (WP_017731994.1 and WP_017731995.1).
- Adenosine 5'-phosphosulfate + ATP => ADP + H+ + 3'-Phosphoadenylyl sulfate in the cytosol. Adenylyl-sulfate kinase (EC 2.7.1.25), encoded by WP_017729801.1 or WP_017731996.1 or (WP_017731994.1 and WP_017731995.1).
- 3'-Phosphoadenylyl sulfate + Reduced thioredoxin => 2 H+ + Adenosine 3',5'-bisphosphate + Sulfite + Oxidized thioredoxin in the cytosol. Phosphoadenylyl-sulfate reductase (thioredoxin) (EC 1.8.4.8), encoded by WP_017731827.1 or WP_017733320.1 or (WP_017731547.1 and WP_017731827.1) or (WP_017731827.1 and WP_017731950.1).
- H2O + Adenosine 3',5'-bisphosphate => AMP + Phosphate in the cytosol. 3',5'-bisphosphate nucleotidase (EC 3.1.3.7), encoded by WP_017731997.1.
- Acetyl-CoA + L-Serine <=> O-Acetyl-L-serine + CoA in the cytosol. Serine O-acetyltransferase (EC 2.3.1.30), encoded by WP_017729795.1 or WP_017729799.1 or WP_017732554.1.
- O-Acetyl-L-serine + Thiosulfate => Acetate + S-Sulfo-L-cysteine in the cytosol. O-acetyl-L-serine sulfhydrylase (EC 2.5.1.47), encoded by WP_017733383.1.
- 2 Reduced glutathione + S-Sulfo-L-cysteine => L-Cysteine + Oxidized glutathione + H+ + Sulfite in the cytosol. S-sulfo-L-cysteine sulfite lyase, no gene assigned.

Subsystem: Cysteine Metabolism